Arginine biosynthesis in Priestia aryabhattai K13

Genome GCF_002688605.1 (Bacilli); 12 of 12 orthologous groups present.

- ArgA, N-acetylglutamate synthase (COG1246; EC 2.3.1.1): CR091_RS08195 (WP_033578571.1, 152 aa), CR091_RS09010 (WP_033578693.1, 136 aa), CR091_RS10415 (WP_234943124.1, 153 aa), CR091_RS13255 (WP_033579196.1, 137 aa), CR091_RS16580 (WP_098112406.1, 163 aa), CR091_RS17325 (WP_099331202.1, 160 aa), CR091_RS19690 (WP_028415116.1, 282 aa), CR091_RS21395 (WP_013059063.1, 117 aa), CR091_RS25345 (WP_047749577.1, 148 aa)
  L-glutamate + acetyl-CoA = N-acetyl-L-glutamate + CoA + H(+)
- ArgJ, Glutamate N-acetyltransferase (ornithine transacetylase) (COG1364; EC 2.3.1.1;EC 2.3.1.35): CR091_RS03485 (WP_033578034.1, 411 aa)
  L-glutamate + acetyl-CoA = N-acetyl-L-glutamate + CoA + H(+); N(2)-acetyl-L-ornithine + L-glutamate = N-acetyl-L-glutamate + L-ornithine
- ArgB, N-acetylglutamate kinase (COG0548; EC 2.7.2.8): CR091_RS03490 (WP_033578035.1, 274 aa)
  N-acetyl-L-glutamate + ATP = N-acetyl-L-glutamyl 5-phosphate + ADP
- ArgC, N-acetyl-gamma-glutamylphosphate reductase (COG0002; EC 1.2.1.38): CR091_RS03480 (WP_098113544.1, 347 aa)
  N-acetyl-L-glutamate 5-semialdehyde + phosphate + NADP(+) = N-acetyl-L-glutamyl 5-phosphate + NADPH + H(+)
- ArgD, Acetylornithine aminotransferase (COG0160; EC 2.6.1.11): CR091_RS04820 (WP_099330638.1, 439 aa), CR091_RS05410 (WP_099330666.1, 438 aa), CR091_RS11750 (WP_034266166.1, 431 aa), CR091_RS19830 (WP_099331244.1, 454 aa), CR091_RS19875 (WP_028411359.1, 451 aa)
  N(2)-acetyl-L-ornithine + 2-oxoglutarate = N-acetyl-L-glutamate 5-semialdehyde + L-glutamate
- ArgD, Acetylornithine aminotransferase (COG4992; EC 2.6.1.11;EC 2.6.1.17): CR091_RS03410 (WP_098113548.1, 401 aa), CR091_RS03495 (WP_028412386.1, 384 aa), CR091_RS04435 (WP_028412134.1, 458 aa)
  N(2)-acetyl-L-ornithine + 2-oxoglutarate = N-acetyl-L-glutamate 5-semialdehyde + L-glutamate; N-succinyl-(2S,6S)-2,6-diaminopimelate + 2-oxoglutarate = (S)-2-succinylamino-6-oxoheptanedioate + L-glutamate
- ArgE, Acetylornithine deacetylase (COG0624; EC 3.5.1.16): CR091_RS01705 (WP_034327426.1, 387 aa), CR091_RS04530 (WP_028412152.1, 425 aa), CR091_RS13240 (WP_033579195.1, 411 aa), CR091_RS15075 (WP_224980593.1, 413 aa), CR091_RS19695 (WP_028415117.1, 421 aa), CR091_RS23700 (WP_028411834.1, 467 aa)
  N(2)-acetyl-L-ornithine + H2O = L-ornithine + acetate
- CarA, Carbamoylphosphate synthase small subunit (COG0505; EC 6.3.5.5): CR091_RS03500 (WP_028412385.1, 357 aa), CR091_RS20770 (WP_028411464.1, 361 aa)
  hydrogencarbonate + L-glutamine + 2 ATP + H2O = carbamoyl phosphate + L-glutamate + 2 ADP + phosphate + 2 H(+)
- CarB, Carbamoylphosphate synthase large subunit (COG0458; EC 6.3.5.5): CR091_RS03505 (WP_098113543.1, 1036 aa), CR091_RS20765 (WP_014458390.1, 1070 aa)
  hydrogencarbonate + L-glutamine + 2 ATP + H2O = carbamoyl phosphate + L-glutamate + 2 ADP + phosphate + 2 H(+)
- ArgF, Ornithine carbamoyltransferase (COG0078; EC 2.1.3.3): CR091_RS03510 (WP_028412383.1, 316 aa)
  carbamoyl phosphate + L-ornithine = L-citrulline + phosphate + H(+)
- ArgG, Argininosuccinate synthase (COG0137; EC 6.3.4.5): CR091_RS23435 (WP_033579611.1, 402 aa)
  L-citrulline + L-aspartate + ATP = 2-(N(omega)-L-arginino)succinate + AMP + diphosphate + H(+)
- ArgH, Argininosuccinate lyase (COG0165; EC 4.3.2.1): CR091_RS23430 (WP_014458026.1, 462 aa)
  2-(N(omega)-L-arginino)succinate = fumarate + L-arginine
